Phospholipid biosynthesis in Halopiger xanaduensis SH-6

Genome GCF_000217715.1 (Euryarchaeota); 4 of 8 orthologous groups present.

- Cls, Phosphatidylserine/phosphatidylglycerophosphate/cardiolipin synthase (COG1502; EC 2.7.8.8): HALXA_RS10730 (WP_013880375.1, 605 aa)
- Psd, Phosphatidylserine decarboxylase (COG0688; EC 4.1.1.65): HALXA_RS11250 (WP_013880483.1, 267 aa)
- PgsA, Phosphatidylglycerophosphate synthase (COG0558; EC 2.7.8.5): HALXA_RS08940 (WP_013880016.1, 204 aa)
- PgpB, Membrane-associated phospholipid phosphatase (COG0671; EC 3.1.3.27): HALXA_RS03045 (WP_013878834.1, 309 aa), HALXA_RS17580 (WP_013881754.1, 177 aa)
Not found in this genome: PlsB (COG2937), PlsC (COG0204), CdsA (COG0575), PgpA (COG1267)
